# Butanoate metabolism - Heliomicrobium modesticaldum
KEGG pathway hmo00650
Organism: Heliomicrobium modesticaldum (Prokaryotes > Bacteria > Clostridia > Heliomicrobium)
Genes are placed on KEGG's reference pathway by orthology. The organism may not use every step.
Class: Metabolism > Carbohydrate metabolism

Reactions
* Acetyl-CoA <=> Acetoacetyl-CoA. 2 Acetyl-CoA <=> CoA + Acetoacetyl-CoA (R00238, EC 2.3.1.9). Catalysed by acetyl-CoA C-acetyltransferase: HM1_0896.
* Succinate <=> Fumarate. Quinone + Succinate <=> Hydroquinone + Fumarate (R02164, EC 1.3.5.1). Catalysed by succinate dehydrogenase flavoprotein subunit: sdhA (HM1_0372); succinate dehydrogenase iron-sulfur subunit: sdhB (HM1_0373); succinate dehydrogenase cytochrome b subunit: sdhC (HM1_0371).
* Pyruvate => (S)-2-Acetolactate. (S)-2-Acetolactate + CO2 <=> 2 Pyruvate (R00226, EC 2.2.1.6). Catalysed by acetolactate synthase I/II/III large subunit: ilvB (HM1_1514), ilvB (HM1_1979); acetolactate synthase I/III small subunit: ilvN (HM1_1512), ilvN (HM1_1980).
* Pyruvate => Acetyl-CoA. 2 Reduced ferredoxin + Acetyl-CoA + CO2 + 2 H+ <=> 2 Oxidized ferredoxin + Pyruvate + CoA (R01196, EC 1.2.7.1, 1.2.7.11). Catalysed by 2-oxoglutarate/2-oxoacid ferredoxin oxidoreductase subunit alpha: oorA (HM1_0358), oorA (HM1_0805), korA (HM1_2766); 2-oxoglutarate/2-oxoacid ferredoxin oxidoreductase subunit beta: HM1_0359, HM1_0804, oorB (HM1_2763); pyruvate-ferredoxin/flavodoxin oxidoreductase: HM1_0807.
* Butanal => Butanoyl-CoA. Butanal + CoA + NAD+ <=> Butanoyl-CoA + NADH + H+ (R01172, EC 1.2.1.10). Catalysed by acetaldehyde dehydrogenase / alcohol dehydrogenase: adhE (HM1_2632).
* Butanoyl-CoA => Crotonoyl-CoA. Butanoyl-CoA + FAD <=> FADH2 + Crotonoyl-CoA (R01175, EC 1.3.8.1). Catalysed by butyryl-CoA dehydrogenase: HM1_0900.
* Butanoic acid => Butanoyl-CoA. ATP + Butanoic acid + CoA <=> AMP + Diphosphate + Butanoyl-CoA (R01176, EC 6.2.1.2). Catalysed by medium-chain acyl-CoA synthetase: HM1_0898.
* Crotonoyl-CoA <=> (S)-3-Hydroxybutanoyl-CoA. (S)-3-Hydroxybutanoyl-CoA <=> Crotonoyl-CoA + H2O (R03026, EC 4.2.1.150). Catalysed by short-chain-enoyl-CoA hydratase: crt (HM1_0893).
* (S)-3-Hydroxybutanoyl-CoA <=> Acetoacetyl-CoA. (S)-3-Hydroxybutanoyl-CoA + NAD+ <=> Acetoacetyl-CoA + NADH + H+ (R01975, EC 1.1.1.35). Catalysed by 3-hydroxyacyl-CoA dehydrogenase: HM1_0073.
* (S)-3-Hydroxybutanoyl-CoA <=> Acetoacetyl-CoA. (S)-3-Hydroxybutanoyl-CoA + NADP+ <=> Acetoacetyl-CoA + NADPH + H+ (R01976, EC 1.1.1.157). Catalysed by 3-hydroxybutyryl-CoA dehydrogenase: hbd (HM1_0895).
* Glutaconyl-1-CoA => Crotonoyl-CoA. Glutaconyl-1-CoA <=> Crotonoyl-CoA + CO2 (R03028, EC 1.3.8.6, 7.2.4.5). Catalysed by glutaconyl-CoA/methylmalonyl-CoA decarboxylase subunit gamma: HM1_0379.
* Succinyl-CoA <=> Succinate. Succinyl-CoA + Acetate <=> Acetyl-CoA + Succinate (R10343, EC 2.8.3.18). Catalysed by succinyl-CoA:acetate CoA-transferase: HM1_0345, HM1_1448.
